Glycerophospholipid metabolism in Algoriphagus iocasae

Class: Membrane lipid metabolism. Proteins placed by automatic annotation (unreviewed entries).

Member: glycerol-3-phosphate dehydrogenase [NAD(P)(+)] (EC 1.1.1.94); glycerol-3-phosphate dehydrogenase (NAD(+)) (EC 1.1.1.8). Genes: gpsA (FHS59_002820, A0A841MG87)
  sn-glycerol 3-phosphate + NAD(+) = dihydroxyacetone phosphate + NADH + H(+) [RHEA:11092]
  sn-glycerol 3-phosphate + NADP(+) = dihydroxyacetone phosphate + NADPH + H(+) [RHEA:11096]
